Organism: Mus musculus
Source: Rat Genome Database Pathway Ontology annotations
Evidence codes: ISO sequence orthology

Genes annotated directly: ISO from SMPDB (18):
- Akr1b1 (aldo-keto reductase family 1 member B)
- Aldoa (aldolase A, fructose-bisphosphate)
- Aldob (aldolase B, fructose-bisphosphate)
- Fbp1 (fructose bisphosphatase 1)
- Fcsk (fucose kinase)
- Fpgt (fucose-1-phosphate guanylyltransferase)
- Gfus (GDP-L-fucose synthase)
- Gmds (GDP-mannose 4, 6-dehydratase)
- Gmppb (GDP-mannose pyrophosphorylase B)
- Hk1 (hexokinase 1)
- Khk (ketohexokinase)
- Mpi (mannose phosphate isomerase)
- Pfkfb1 (6-phosphofructo-2-kinase/fructose-2,6-biphosphatase 1)
- Pfkl (phosphofructokinase, liver, B-type)
- Phpt1 (phosphohistidine phosphatase 1)
- Pmm1 (phosphomannomutase 1)
- Sord (sorbitol dehydrogenase)
- Tpi1 (triosephosphate isomerase 1)

Pathway: fructosuria pathway
An autosomal recessive condition resulting from alterations in fructose metabolism and associated with defects in the ketohexokinase (KHK) gene.
Identifier: PW:0002388
Synonyms: fructosuria disease pathway
Parent terms: is a inborn error of fructose metabolism pathway
